Oryzalide A biosynthesis

Organism: Setaria viridis
Source: Plant Reactome R-SVI-9610720; GO: diterpene phytoalexin biosynthetic process (GO:0051502)

Inferred computationally, by protein orthology, from the curated rice pathway; names of forms and residue numbers follow that pathway's proteins.

Part of: Secondary metabolism

Steps:

(1) ent-2alpha-hydroxyisokaurene biosynthesis
NADPH + O2 + ent-isokaurene → H2O + NADP+ + ent-2α-hydroxyisokaurene
Takes place in: plastid stroma
Catalyst: Homologues of ent-isokaurene C2-hydroxylase [plastid membrane], ent-isokaurene C2-hydroxylase activity (EC 1.14.14.76)
Where:
  ent-2α-hydroxyisokaurene = 2beta-hydroxy-ent-isokaurene
  Homologues of ent-isokaurene C2-hydroxylase = any of LOC117866574, LOC117866707, SEVIR_9G241100v2, LOC117836600, LOC117833603

Participating genes (5): LOC117833603, LOC117836600, LOC117866574, LOC117866707, SEVIR_9G241100v2